# Inositol phosphate metabolism - Sulfitobacter mediterraneus
KEGG pathway smed00562
Organism: Sulfitobacter mediterraneus (Prokaryotes > Bacteria > Alphaproteobacteria > Sulfitobacter)
The steps and any description are KEGG's general ones. This genome's genes are matched to them by orthology.
Class: Metabolism > Carbohydrate metabolism

Reactions
1D-myo-Inositol 3-phosphate => myo-Inositol. 1D-myo-Inositol 3-phosphate + H2O <=> myo-Inositol + Orthophosphate (R01187, EC 3.1.3.25). Catalysed by myo-inositol-1(or 4)-monophosphatase: JNX03_00935, JNX03_14700.
Inositol 1-phosphate => myo-Inositol. Inositol 1-phosphate + H2O <=> myo-Inositol + Orthophosphate (R01185, EC 3.1.3.25). Catalysed by myo-inositol-1(or 4)-monophosphatase: JNX03_00935, JNX03_14700.
2-Deoxy-5-keto-D-gluconic acid => 2-Deoxy-5-keto-D-gluconic acid 6-phosphate. 2-Deoxy-5-keto-D-gluconic acid + ATP <=> 2-Deoxy-5-keto-D-gluconic acid 6-phosphate + ADP (R05661, EC 2.7.1.92). Catalysed by 5-dehydro-2-deoxygluconokinase: iolC (JNX03_17360).
3-Oxopropanoate => Acetyl-CoA. 3-Oxopropanoate + CoA + NAD+ <=> Acetyl-CoA + CO2 + NADH + H+ (R00705, EC 1.2.1.18, 1.2.1.27). Catalysed by malonate-semialdehyde dehydrogenase (acetylating) / methylmalonate-semialdehyde dehydrogenase: JNX03_03080.
3-Oxopropanoate => Acetyl-CoA. 3-Oxopropanoate + CoA + NADP+ <=> Acetyl-CoA + CO2 + NADPH + H+ (R00706, EC 1.2.1.18). Catalysed by malonate-semialdehyde dehydrogenase (acetylating) / methylmalonate-semialdehyde dehydrogenase: JNX03_03080.
Glycerone phosphate => D-Glyceraldehyde 3-phosphate. D-Glyceraldehyde 3-phosphate <=> Glycerone phosphate (R01015, EC 5.3.1.1). Catalysed by triosephosphate isomerase (TIM): JNX03_03285.
myo-Inositol 4-phosphate => myo-Inositol. myo-Inositol 4-phosphate + H2O <=> myo-Inositol + Orthophosphate (R01186, EC 3.1.3.25). Catalysed by myo-inositol-1(or 4)-monophosphatase: JNX03_00935, JNX03_14700.
